Selenocysteinyl-tRNA(Sec) biosynthesis in Roseisalinus antarcticus

Class: Aminoacyl-tRNA biosynthesis. Proteins placed by automatic annotation (unreviewed entries).

Sub-pathway: L-seryl-tRNA(Sec) from L-serine and tRNA(Sec)
Step 1 of 1: serine--tRNA ligase (EC 6.1.1.11). Genes: serS (ROA7023_02500, A0A1Y5T6Y3)
  tRNA(Sec) + L-serine + ATP = L-seryl-tRNA(Sec) + AMP + diphosphate + H(+) [RHEA:42580]
  tRNA(Ser) + L-serine + ATP = L-seryl-tRNA(Ser) + AMP + diphosphate + H(+) [RHEA:12292]
